Complex: Predicted complex HERC3-TMEM62
Organism: Homo sapiens
Complex Portal accession: CPX-25033

Components:
1. TMEM62 (Transmembrane protein 62, UniProt Q0P6H9)
2. HERC3 (Probable E3 ubiquitin-protein ligase HERC3, UniProt Q15034)

hu.MAP: huMAP3_02853.1
Evidence: machine learning method evidence used in automatic assertion (ECO:0008004)